Organism: Cryobacterium ruanii. Proteins placed by automatic annotation (unreviewed entries).

Sub-pathway: (S)-tetrahydrodipicolinate from L-aspartate
Step 1 of 4: aspartate kinase (EC 2.7.2.4). Genes: E3T47_08345 (A0A4R9API0)
  L-aspartate + ATP = 4-phospho-L-aspartate + ADP [RHEA:23776]
Step 2 of 4: aspartate-semialdehyde dehydrogenase (EC 1.2.1.11). Genes: asd (E3T47_08350, A0A4R9AN80)
  L-aspartate 4-semialdehyde + phosphate + NADP(+) = 4-phospho-L-aspartate + NADPH + H(+) [RHEA:24284]
Step 3 of 4: 4-hydroxy-tetrahydrodipicolinate synthase (EC 4.3.3.7). Genes: dapA (E3T47_14455, A0A4R9AJR5)
  L-aspartate 4-semialdehyde + pyruvate = (2S,4S)-4-hydroxy-2,3,4,5-tetrahydrodipicolinate + H2O + H(+) [RHEA:34171]

Sub-pathway: LL-2,6-diaminopimelate from (S)-tetrahydrodipicolinate (succinylase route)
Step 1 of 3: 2,3,4,5-tetrahydropyridine-2,6-dicarboxylate N-succinyltransferase (EC 2.3.1.117). Genes: dapD (E3T47_02460, A0A4R9ASE9)
  (S)-2,3,4,5-tetrahydrodipicolinate + succinyl-CoA + H2O = (S)-2-succinylamino-6-oxoheptanedioate + CoA [RHEA:17325]
Step 3 of 3: succinyl-diaminopimelate desuccinylase (EC 3.5.1.18). Genes: E3T47_10930 (A0A4R9AMA2)
  N-succinyl-(2S,6S)-2,6-diaminopimelate + H2O = (2S,6S)-2,6-diaminopimelate + succinate [RHEA:22608]

Sub-pathway: DL-2,6-diaminopimelate from LL-2,6-diaminopimelate
Step 1 of 1: diaminopimelate epimerase (EC 5.1.1.7). Genes: dapF (E3T47_14385, A0A4R9AJV1)
  (2S,6S)-2,6-diaminopimelate = meso-2,6-diaminopimelate [RHEA:15393]

Sub-pathway: L-lysine from DL-2,6-diaminopimelate
Step 1 of 1: diaminopimelate decarboxylase (EC 4.1.1.20). Genes: lysA (E3T47_09370, A0A4R9AN16)
  meso-2,6-diaminopimelate + H(+) = L-lysine + CO2 [RHEA:15101]

Pathway: L-lysine biosynthesis via DAP pathway (amino-acid biosynthesis) in Cryobacterium ruanii.
